Enzyme: Msl2
Organism: Mus musculus (translated from human by orthology)
Modification: acetylation
Protein name: E3 ubiquitin-protein ligase MSL2

Substrates and sites (the sources may list a subunit or partner of the modifying enzyme):
- H4c1; H4c2; H4c3; H4c4; H4c6; H4c8; H4c9; H4c11; H4c12; Hist1h4m; H4c14; H4c16: Lys17 [SIGNOR; PMID 16227571]